A KEGG organism pathway
Organism: Pseudoclavibacter triregionum (Prokaryotes > Bacteria > Actinomycetota > Pseudoclavibacter)
The steps and any description are KEGG's general ones. This genome's genes are matched to them by orthology.

## Genes
* cypB (USB125703_00752): Peptidyl-prolyl cis-trans isomerase B [K03767; EC 5.2.1.8]

Name of this pathway: Viral life cycle - HIV-1 - Pseudoclavibacter triregionum
KEGG pathway psev03250
Class: Genetic Information Processing > Information processing in viruses
